Molybdopterin biosynthesis in Bradyrhizobium daqingense

Class: Cofactor biosynthesis. Proteins placed by automatic annotation (unreviewed entries).

Member: molybdopterin synthase (EC 2.8.1.12). Genes: IQ17_06044 (A0A562KRD0)
  2 [molybdopterin-synthase sulfur-carrier protein]-C-terminal-Gly-aminoethanethioate + cyclic pyranopterin phosphate + H2O = molybdopterin + 2 [molybdopterin-synthase sulfur-carrier protein]-C-terminal Gly-Gly + 2 H(+) [RHEA:26333]
Member: molybdopterin molybdotransferase (EC 2.10.1.1). Genes: IQ17_05192 (A0A562KWW3), IQ17_04378 (A0A562L2Y2), IQ17_04371 (A0A562L2Y8), IQ17_04377 (A0A562L305)
  adenylyl-molybdopterin + molybdate = Mo-molybdopterin + AMP + H(+) [RHEA:35047]
Member: GTP 3',8-cyclase (EC 4.1.99.22). Genes: moaA (IQ17_05362, A0A562KUZ5)
  GTP + AH2 + S-adenosyl-L-methionine = (8S)-3',8-cyclo-7,8-dihydroguanosine 5'-triphosphate + 5'-deoxyadenosine + L-methionine + A + H(+) [RHEA:49576]
Member: cyclic pyranopterin monophosphate synthase (EC 4.6.1.17). Genes: moaC (IQ17_05185, A0A562KWY9)
  (8S)-3',8-cyclo-7,8-dihydroguanosine 5'-triphosphate = cyclic pyranopterin phosphate + diphosphate [RHEA:49580]
Other members. Genes: IQ17_03950 (A0A562L8X4)
